A KEGG organism pathway
Organism: Brakhagea slesvicensis SH467
Derived from the reference map by orthology, which does not show that the pathway is active here.
Only part of this genome's gene assignments is listed here.

Reactions
Acetyl-CoA <=> Acetyl phosphate. Acetyl-CoA + Orthophosphate <=> CoA + Acetyl phosphate (R00230, EC 2.3.1.8). Catalysed by putative phosphotransacetylase: pduL (SH467x_000685).

This pathway is Pyruvate metabolism - Brakhagea slesvicensis SH467.
KEGG pathway bslv00620
Class: Metabolism > Carbohydrate metabolism
